# Lipid metabolism > glycerolipid biosynthesis > phosphatidylcholine > CTP:phosphorylcholine cytidylyltransferase

Organism: Brassica oleracea
Source: MapMan bin assignment (PLAZA 5.0)

Genes assigned to this bin (5):
- BolC8t52708H
- BolC6t36860H
- BolC4t23287H
- BolC1t02726H
- BolC3t14495H

Identifier: 5.2.5.3
Parent bin: Lipid metabolism > glycerolipid biosynthesis > phosphatidylcholine
